RELA: predicted functional interactions
Reactome functional interaction network. Organism: Homo sapiens.

RELA has a predicted functional interaction (classifier score) with ATXN1 (0.91), AURKA (0.91), CSNK2A1 (0.89), CTNNB1 (0.93), ESR1 (0.90), FOXP3 (0.93), GFI1 (0.91), HDAC6 (0.91), HSP90AA1 (0.90), HSP90AB1 (0.89), HSPA1B (0.88), HSPA5 (0.89), HSPA8 (0.88), KAT2A (0.91), KAT5 (0.88), LMO2 (0.89), NFE2L2 (0.88), PIAS4 (0.91), PPARG (0.93), REL (0.99), SIRT1 (0.93), SOCS3 (0.91), TWIST1 (0.89).